A KEGG organism pathway
Organism: Sphingobacterium bambusae (Prokaryotes > Bacteria > Bacteroidota > Sphingobacterium)
Derived from the reference map by orthology, which does not show that the pathway is active here.
Only part of this genome's gene assignments is listed here.

Reaction sequence 1:
1. D-Fructose 6-phosphate <=> D-Mannose 6-phosphate. D-Mannose 6-phosphate <=> D-Fructose 6-phosphate (R00772, EC 5.3.1.8). Catalysed by mannose-6-phosphate isomerase: SCB77_07205.
2. D-Mannose 6-phosphate <=> D-Mannose 1-phosphate (R01818, EC 5.4.2.8). Catalysed by phosphomannomutase: glmM (SCB77_20100).
3. D-Mannose 1-phosphate => GDP-mannose. GTP + D-Mannose 1-phosphate <=> Diphosphate + GDP-mannose (R00885, EC 2.7.7.13). Catalysed by mannose-1-phosphate guanylyltransferase: SCB77_13140.

Reaction sequence 2:
1. GDP-mannose => GDP-4-dehydro-6-deoxy-D-mannose. GDP-mannose <=> GDP-4-dehydro-6-deoxy-D-mannose + H2O (R00888, EC 4.2.1.47). Catalysed by GDPmannose 4,6-dehydratase: gmd (SCB77_14930).
2. GDP-4-dehydro-6-deoxy-D-mannose => GDP-L-fucose. GDP-L-fucose + NADP+ <=> GDP-4-dehydro-6-deoxy-D-mannose + NADPH + H+ (R05692, EC 1.1.1.271). Catalysed by GDP-L-fucose synthase: SCB77_10240.

Further reactions:
D-Fructose 6-phosphate => D-Fructose 1,6-bisphosphate. ATP + D-Fructose 6-phosphate <=> ADP + D-Fructose 1,6-bisphosphate (R00756, EC 2.7.1.11). Catalysed by 6-phosphofructokinase 1: pfkA (SCB77_10300), pfkA (SCB77_20295).
D-Fructose 1,6-bisphosphate => D-Fructose 6-phosphate. D-Fructose 1,6-bisphosphate + H2O <=> D-Fructose 6-phosphate + Orthophosphate (R00762, EC 3.1.3.11). Catalysed by fructose-1,6-bisphosphatase I: fbp (SCB77_13270).
D-Fructose 1,6-bisphosphate <=> D-Glyceraldehyde 3-phosphate. D-Fructose 1,6-bisphosphate <=> Glycerone phosphate + D-Glyceraldehyde 3-phosphate (R01068, EC 4.1.2.13). Catalysed by fructose-bisphosphate aldolase, class II: fbaA (SCB77_00905).
D-Glyceraldehyde 3-phosphate <=> Glycerone phosphate (R01015, EC 5.3.1.1). Catalysed by triosephosphate isomerase (TIM): tpiA (SCB77_18835).
D-Fructose 1-phosphate <=> Glycerone phosphate + D-Glyceraldehyde (R02568, EC 4.1.2.13). Catalysed by fructose-bisphosphate aldolase, class II: fbaA.
L-Rhamnose <=> L-Rhamnulose (R02437, EC 5.3.1.14). Catalysed by L-rhamnose isomerase / sugar isomerase: SCB77_09075.
alpha-D-Glucose <=> D-Fructose (R00878, EC 5.3.1.5). Catalysed by xylose isomerase: xylA (SCB77_01965).
D-Allose 6-phosphate <=> D-Allulose 6-phosphate (R09030, EC 5.3.1.6). Catalysed by ribose 5-phosphate isomerase B: rpiB (SCB77_07560).

The pathway described above: Fructose and mannose metabolism - Sphingobacterium bambusae
KEGG pathway sbam00051
Class: Metabolism > Carbohydrate metabolism

Modules complete in this genome:
GDP-L-Fuc biosynthesis, GDP-Man => GDP-L-Fuc (M01016)
GDP-Man biosynthesis, Fru-6P => GDP-Man (M01000)
